Sec pathway in Fontisphaera persica B-154

Genome GCF_024832785.1 (Verrucomicrobiota); 7 of 9 orthologous groups present.

- SecA, Preprotein translocase subunit SecA (COG0653): NXS98_RS03185 (WP_283847023.1, 661 aa), NXS98_RS05135 (WP_283847402.1, 1025 aa)
- SecE, Preprotein translocase subunit SecE (COG0690): NXS98_RS00095 (WP_283846413.1, 88 aa)
- SecG, Protein translocase subunit SecG (COG1314): NXS98_RS08155 (WP_283847993.1, 142 aa)
- SecY, Preprotein translocase subunit SecY (COG0201): NXS98_RS00250 (WP_283846445.1, 465 aa)
- Srp, Signal recognition particle GTPase Srp/Ffh (COG0541): NXS98_RS02980 (WP_283846980.1, 445 aa)
- FtsY, Signal recognition particle GTPase FtsY (COG0552): NXS98_RS10425 (WP_283844906.1, 304 aa)
- YidC, Membrane protein insertase Oxa1/YidC/SpoIIIJ (COG0706): NXS98_RS17160 (WP_283846281.1, 590 aa)
Not found in this genome: SecB (COG1952), Oxa1 (COG1422)
